MTX1: predicted functional interactions
Reactome functional interaction network. Organism: Homo sapiens.

MTX1 has a predicted functional interaction (classifier score) with OMA1 (0.89), PAM16 (0.92), TIMM13 (0.92), TIMM44 (0.89), TIMM50 (0.92), TIMM8A (0.92), TOMM20 (0.92), TOMM22 (0.97), TOMM40 (0.97), TOMM5 (0.94).